Organism: Martelella mediterranea DSM 17316. Proteins placed by automatic annotation (unreviewed entries).

Member: thymidylate synthase (EC 2.1.1.45). Genes: thyA (Mame_02818, A0A1U9Z377)
  dUMP + (6R)-5,10-methylene-5,6,7,8-tetrahydrofolate = 7,8-dihydrofolate + dTMP [RHEA:12104]

Pathway: dTTP biosynthesis (pyrimidine metabolism) in Martelella mediterranea DSM 17316.
